# Cell division > cell cycle organisation > sister chromatid separation > cohesin loading

Organism: Lotus japonicus
Source: MapMan bin assignment (MapMan store resource 543)

Cell division > cell cycle organisation > sister chromatid separation > cohesin loading > SCC2-SCC4 adherin complex (2):
lotjagi1g1v0103300, lotjagi2g1v0265500

Cell division > cell cycle organisation > sister chromatid separation > cohesin loading > adherin-recruiting kinase (CDC7) (1):
- lotjagi3g1v0068200

Identifier: 13.2.5.2
Parent bin: Cell division > cell cycle organisation > sister chromatid separation
Child terms with annotated genes: Cell division > cell cycle organisation > sister chromatid separation > cohesin loading > SCC2-SCC4 adherin complex (2); Cell division > cell cycle organisation > sister chromatid separation > cohesin loading > adherin-recruiting kinase (CDC7) (1)
